Protein biosynthesis > ribosome biogenesis > large ribosomal subunit (LSU) > LSU processome > pre-60S ribosomal subunit nuclear export > NOC export complexes > component NOC3
Zoysia japonica ssp. nagirizaki, MapMan bin assignment (PLAZA 5.0)

Identifier: 17.1.2.2.2.1.3
Parent bin: Protein biosynthesis > ribosome biogenesis > large ribosomal subunit (LSU) > LSU processome > pre-60S ribosomal subunit nuclear export > NOC export complexes

Genes assigned to this bin (1):
- Zjn_sc00103.1.g00740.1.sm.mkhc
